CMP-3-deoxy-D-manno-octulosonate biosynthesis in Desulfonema ishimotonii

Class: Nucleotide-sugar biosynthesis. Proteins placed by automatic annotation (unreviewed entries).

Sub-pathway: CMP-3-deoxy-D-manno-octulosonate from 3-deoxy-D-manno-octulosonate and CTP
Step 1 of 1: 3-deoxy-manno-octulosonate cytidylyltransferase (EC 2.7.7.38). Genes: kdsB (DENIS_2032, A0A401FVR3)
  3-deoxy-alpha-D-manno-oct-2-ulosonate + CTP = CMP-3-deoxy-beta-D-manno-octulosonate + diphosphate [RHEA:23448]
